Gut microbiome atlas model msp_1834: Peptidoglycan biosynthesis
Organism: unclassified Prevotellaceae (metagenomic species pangenome msp_1834)
9 reactions.
The model file names no subsystems; reactions are grouped by the subsystem or pathway that their identifiers have in BiGG, VMH, KEGG or MetaCyc, so a group may be only a fragment of its pathway.

reaction | equation | compartment | EC | gene rule | PMID
UDP-N-acetylmuramoyl-L-alanyl-D-glutamyl-L-lysine:alanyl-D-alanine | ATP + Ala-Ala + UDP-N-acetylmuramoyl-L-alanyl-D-glutamyl-L-lysine -> ADP + Phosphate + H+ + UDP-N-acetylmuramoyl-L-alanyl-D-glutamyl-L-lysyl-D-alanyl-D-alanine | cytosol | 6.3.2.10 | - | -
UDP-N-acetylmuramoyl-L-alanyl-D-glutamyl-L-lysine:alanyl-D-alanine | ATP + Ala-Ala + UDP-N-acetylmuramoyl-L-alanyl-gamma-D-glutamyl-L-lysine -> ADP + Phosphate + H+ + UDPMurAc(oyl-L-Ala-D-gamma-Glu-L-Lys-D-Ala-D-Ala) | cytosol | 6.3.2.10 | - | -
UDPMurAc(oyl-L-Ala-D-gamma-Glu-L-Lys-D-Ala-D-Ala):undecaprenyl- | Undecaprenylphosphate + UDPMurAc(oyl-L-Ala-D-gamma-Glu-L-Lys-D-Ala-D-Ala) <-> UMP + MurAc(oyl-L-Ala-D-gamma-Glu-L-Lys-D-Ala-D-Ala)-diphospho- undecaprenol | cytosol | 2.7.8.13 | - | -
UDPMurAc(oyl-L-Ala-D-gamma-Glu-L-Lys-D-Ala-D-Ala):undecaprenyl- | Undecaprenylphosphate + UDP-N-acetylmuramoyl-L-alanyl-D-glutamyl-6-carboxy-L-lysyl-D-alanyl- D-alanine <-> UMP + Undecaprenyl-diphospho-N-acetylmuramoyl-L-alanyl-D-glutamyl-meso-2-6-diaminopimeloyl-D-alanyl-D-alanine | cytosol | 2.7.8.13 | - | -
UDP-N-acetylglucosamine-N-acetylmuramyl-(pentapeptide)pyrophosphoryl-undecaprenol N-acetylglucosamine transferase | UDP-N-acetylglucosamine + Undecaprenyl-diphospho-N-acetylmuramoyl-L-alanyl-D-glutamyl-meso-2-6-diaminopimeloyl-D-alanyl-D-alanine <-> UDP + Undecaprenyl-diphospho-N-acetylmuramoyl--N-acetylglucosamine-L-ala-D-glu-meso-2-6-diaminopimeloyl-D-ala-D-ala | cytosol | 2.4.1.227 | - | -
UDP-N-acetylglucosamine-N-acetylmuramyl-(pentapeptide)pyrophosphoryl-undecaprenol N-acetylglucosamine transferase | UDP-N-acetylglucosamine + MurAc(oyl-L-Ala-D-gamma-Glu-L-Lys-D-Ala-D-Ala)-diphospho- undecaprenol <-> UDP + Undecaprenyl-diphospho-N-acetylmuramoyl-(N-acetylglucosamine)-L-alanyl-gamma-D-glutamyl-L-lysyl-D-alanyl-D-alanine | cytosol | 2.4.1.227 | - | -
Undecaprenyl-diphospho-N-acetylmuramoyl-(N-acetylglucosamine)- | ATP + NH3 + Undecaprenyl-diphospho-N-acetylmuramoyl-(N-acetylglucosamine)-L-alanyl-gamma-D-glutamyl-L-lysyl-D-alanyl-D-alanine -> ADP + Phosphate + H+ + Undecaprenyl-diphospho-N-acetylmuramoyl-(N-acetylglucosamine)-L-alanyl-D-isoglutaminyl-L-lysyl-D-alanyl-D-alanine | cytosol | 6.3.1.2 | - | -
ATP:undecaprenol phosphotransferase | ATP + Undecaprenol -> ADP + Undecaprenylphosphate | cytosol | 2.7.1.66 | - | -
Undecaprenyl-diphosphate phosphohydrolase | H2O + Bactoprenyl diphosphate -> Phosphate + H+ + Undecaprenylphosphate | cytosol | 3.6.1.27 | - | -